Organism: Planctopirus ephydatiae. Proteins placed by automatic annotation (unreviewed entries).

Member: 3-deoxy-8-phosphooctulonate synthase (EC 2.5.1.55). Genes: kdsA (Spb1_07290, A0A518GJT5)
  D-arabinose 5-phosphate + phosphoenolpyruvate + H2O = 3-deoxy-alpha-D-manno-2-octulosonate-8-phosphate + phosphate [RHEA:14053]

Pathway: lipopolysaccharide biosynthesis (bacterial outer membrane biogenesis) in Planctopirus ephydatiae.
